Organism: Arenimonas malthae CC-JY-1. Proteins placed by automatic annotation (unreviewed entries).

Member: phosphatidylglycerol--prolipoprotein diacylglyceryl transferase (EC 2.5.1.145). Genes: lgt (N790_08500, A0A091B6Q1)
  L-cysteinyl-[prolipoprotein] + a 1,2-diacyl-sn-glycero-3-phospho-(1'-sn-glycerol) = an S-1,2-diacyl-sn-glyceryl-L-cysteinyl-[prolipoprotein] + sn-glycerol 1-phosphate + H(+) [RHEA:56712]

Pathway: lipoprotein biosynthesis (diacylglyceryl transfer) (protein modification) in Arenimonas malthae CC-JY-1.
